A KEGG organism pathway
Organism: Arthrobacter gengyunqii (Prokaryotes > Bacteria > Actinomycetota > Arthrobacter)
Projected from a reference pathway through KEGG orthologs, so not all of it need apply to this organism.

Reaction sequence 1
1. beta-D-Glucose 6-phosphate => D-Glucono-1,5-lactone 6-phosphate. beta-D-Glucose 6-phosphate + NADP+ <=> D-Glucono-1,5-lactone 6-phosphate + NADPH + H+ (R02736, EC 1.1.1.363, 1.1.1.49). Catalysed by glucose-6-phosphate 1-dehydrogenase: zwf (MUG94_09070), MUG94_11160. Alternatively: beta-D-Glucose 6-phosphate + NAD+ <=> D-Glucono-1,5-lactone 6-phosphate + NADH + H+ (R10907, EC 1.1.1.363). Catalysed by glucose-6-phosphate 1-dehydrogenase: zwf, MUG94_11160.
2. D-Glucono-1,5-lactone 6-phosphate => 6-Phospho-D-gluconate. D-Glucono-1,5-lactone 6-phosphate + H2O <=> 6-Phospho-D-gluconate (R02035, EC 3.1.1.31). Catalysed by 6-phosphogluconolactonase: pgl (MUG94_09080).
3. 6-Phospho-D-gluconate => D-Ribulose 5-phosphate. 6-Phospho-D-gluconate + NADP+ <=> D-Ribulose 5-phosphate + CO2 + NADPH + H+ (R01528, EC 1.1.1.44). Catalysed by 6-phosphogluconate dehydrogenase: gnd (MUG94_00015), gndA (MUG94_10965). Alternatively: 6-Phospho-D-gluconate + NAD+ <=> D-Ribulose 5-phosphate + CO2 + NADH + H+ (R10221, EC 1.1.1.343). Catalysed by 6-phosphogluconate dehydrogenase: gnd, gndA.
4. D-Ribulose 5-phosphate <=> D-Xylulose 5-phosphate (R01529, EC 5.1.3.1). Catalysed by ribulose-phosphate 3-epimerase: rpe (MUG94_07325).
5. From the product of step 3: D-Ribulose 5-phosphate <=> D-Ribose 5-phosphate. D-Ribose 5-phosphate <=> D-Ribulose 5-phosphate (R01056, EC 5.3.1.6). Catalysed by ribose 5-phosphate isomerase B: MUG94_10780.
6. D-Ribose 5-phosphate + D-Xylulose 5-phosphate <=> Sedoheptulose 7-phosphate + D-Glyceraldehyde 3-phosphate. Sedoheptulose 7-phosphate + D-Glyceraldehyde 3-phosphate <=> D-Ribose 5-phosphate + D-Xylulose 5-phosphate (R01641, EC 2.2.1.1). Catalysed by transketolase: tkt (MUG94_09055).
7. Sedoheptulose 7-phosphate + D-Glyceraldehyde 3-phosphate <=> D-Erythrose 4-phosphate + D-Fructose 6-phosphate (R08575, EC 2.2.1.2). Catalysed by transaldolase: tal (MUG94_09060).
8. D-Erythrose 4-phosphate + D-Xylulose 5-phosphate <=> D-Fructose 6-phosphate + D-Glyceraldehyde 3-phosphate. D-Fructose 6-phosphate + D-Glyceraldehyde 3-phosphate <=> D-Erythrose 4-phosphate + D-Xylulose 5-phosphate (R01067, EC 2.2.1.1). Catalysed by transketolase: tkt.
9. D-Fructose 6-phosphate <=> alpha-D-Glucose 6-phosphate. alpha-D-Glucose 6-phosphate <=> D-Fructose 6-phosphate (R13199, EC 5.3.1.9). Catalysed by glucose-6-phosphate isomerase: MUG94_09065.
10. alpha-D-Glucose 6-phosphate <=> beta-D-Glucose 6-phosphate (R02739, EC 5.3.1.9). Catalysed by glucose-6-phosphate isomerase: MUG94_09065.

Reaction sequence 2 (genes listed for only part of it)
1. D-Ribulose 5-phosphate + Formaldehyde <=> D-arabino-Hex-3-ulose 6-phosphate. Reaction R05338. No gene is listed for this step.
2. D-arabino-Hex-3-ulose 6-phosphate <=> D-Fructose 6-phosphate. Reaction R05339. No gene is listed for this step.
3. D-Fructose 6-phosphate => D-Fructose 1,6-bisphosphate. ATP + D-Fructose 6-phosphate <=> ADP + D-Fructose 1,6-bisphosphate (R00756, EC 2.7.1.11). Catalysed by ATP-dependent phosphofructokinase / diphosphate-dependent phosphofructokinase: MUG94_13935.
4. D-Fructose 1,6-bisphosphate <=> D-Glyceraldehyde 3-phosphate. D-Fructose 1,6-bisphosphate <=> Glycerone phosphate + D-Glyceraldehyde 3-phosphate (R01068, EC 4.1.2.13). Catalysed by fructose-bisphosphate aldolase, class II: fbaA (MUG94_00820), MUG94_01065.

Further reactions
2-Dehydro-3-deoxy-6-phospho-D-gluconate <=> D-Glyceraldehyde 3-phosphate + Pyruvate (R05605, EC 4.1.2.14). Catalysed by 2-dehydro-3-deoxyphosphogluconate aldolase / (4S)-4-hydroxy-2-oxoglutarate aldolase: MUG94_02320.
D-Ribose 5-phosphate <=> 5-Phospho-alpha-D-ribose 1-diphosphate. ATP + D-Ribose 5-phosphate <=> AMP + 5-Phospho-alpha-D-ribose 1-diphosphate (R01049, EC 2.7.6.1). Catalysed by ribose-phosphate pyrophosphokinase: MUG94_04845.
D-Xylulose 5-phosphate => D-Glyceraldehyde 3-phosphate. D-Xylulose 5-phosphate + Orthophosphate <=> Acetyl phosphate + D-Glyceraldehyde 3-phosphate + H2O (R01621, EC 4.1.2.9). Catalysed by xylulose-5-phosphate/fructose-6-phosphate phosphoketolase: MUG94_00255.
D-Fructose 6-phosphate <=> D-Fructose 1,6-bisphosphate. Diphosphate + D-Fructose 6-phosphate <=> Orthophosphate + D-Fructose 1,6-bisphosphate (R00764, EC 2.7.1.90). Catalysed by ATP-dependent phosphofructokinase / diphosphate-dependent phosphofructokinase: MUG94_13935.
D-Fructose 1,6-bisphosphate => D-Fructose 6-phosphate. D-Fructose 1,6-bisphosphate + H2O <=> D-Fructose 6-phosphate + Orthophosphate (R00762, EC 3.1.3.11). Catalysed by fructose-1,6-bisphosphatase II: glpX (MUG94_04655).
alpha-D-Glucose 6-phosphate <=> beta-D-Fructose 6-phosphate (R02740, EC 5.3.1.9). Catalysed by glucose-6-phosphate isomerase: MUG94_09065.
D-Gluconic acid => 6-Phospho-D-gluconate. ATP + D-Gluconic acid <=> ADP + 6-Phospho-D-gluconate (R01737, EC 2.7.1.12). Catalysed by gluconokinase: MUG94_00170.
D-Glucono-1,5-lactone => D-Gluconic acid. D-Glucono-1,5-lactone + H2O <=> D-Gluconic acid (R01519, EC 3.1.1.17). Catalysed by gluconolactonase: MUG94_16005.
D-Ribose <=> D-Ribose 5-phosphate. ATP + D-Ribose <=> ADP + D-Ribose 5-phosphate (R01051, EC 2.7.1.15). Catalysed by ribokinase: MUG94_02770.
alpha-D-Ribose 1-phosphate <=> D-Ribose 5-phosphate (R01057, EC 5.4.2.2). Catalysed by phosphoglucomutase: pgm (MUG94_00345).
2-Deoxy-D-ribose 5-phosphate <=> D-Glyceraldehyde 3-phosphate. 2-Deoxy-D-ribose 5-phosphate <=> D-Glyceraldehyde 3-phosphate + Acetaldehyde (R01066, EC 4.1.2.4). Catalysed by deoxyribose-phosphate aldolase: deoC (MUG94_05055).
Deoxyribose <=> 2-Deoxy-D-ribose 5-phosphate. 2-Deoxy-D-ribose 5-phosphate + ADP <=> Deoxyribose + ATP (R02750, EC 2.7.1.15). Catalysed by ribokinase: MUG94_02770.

The pathway described above: Pentose phosphate pathway - Arthrobacter gengyunqii
KEGG pathway ageg00030
Class: Metabolism > Carbohydrate metabolism

The pentose phosphate pathway is a process of glucose turnover that produces NADPH as reducing equivalents and pentoses as essential parts of nucleotides. There are two different phases in the pathway. One is irreversible oxidative phase in which glucose-6P is converted to ribulose-5P by oxidative decarboxylation, and NADPH is generated. The other is reversible non-oxidative phase in which phosphorylated sugars are interconverted to generate xylulose-5P, ribulose-5P, and ribose-5P. Phosphoribosyl pyrophosphate (PRPP) formed from ribose-5P is an activated compound used in the biosynthesis of histidine and purine/pyrimidine nucleotides. This pathway map also shows the Entner-Doudoroff pathway where 6-P-gluconate is dehydrated and then cleaved into pyruvate and glyceraldehyde-3P.

Modules complete in this genome
Pentose phosphate pathway (Pentose phosphate cycle) (M00004)
PRPP biosynthesis, ribose-5P => PRPP (M00005)
Pentose phosphate pathway, oxidative phase, glucose-6P => ribulose-5P (M00006)
Pentose phosphate pathway, non-oxidative phase, fructose-6P => ribose-5P (M00007)
